EMBL GEMs Leptospira kmetyi serovar Malaysia str Bejo Iso9: Glycine, serine, alanine, and threonine metabolism
Organism: Leptospira kmetyi serovar Malaysia str Bejo Iso9
3 reactions and 2 genes.
The model file names no subsystems; reactions are grouped by the subsystem or pathway that their identifiers have in BiGG, VMH, KEGG or MetaCyc, so a group may be only a fragment of its pathway.

1. HSDx, EC 1.1.1.3
   L-Homoserine + NAD+ <-> L-Aspartate 4-semialdehyde + H+ + NADH  (cytosol)
   Genes: WP_010573487.1

2. L-allo-Threonine Aldolase (THRA2i), EC 4.1.2.5
   L-Allo-threonine -> Acetaldehyde + Glycine  (cytosol)
   Genes: WP_010575556.1

3. Threonine aldolase (THRAi), EC 4.1.2.5
   L-Threonine -> Acetaldehyde + Glycine  (cytosol)
   Genes: WP_010575556.1

Genes: WP_010573487.1, WP_010575556.1